A KEGG organism pathway
Organism: Kwoniella mangroviensis (Eukaryotes > Fungi > Basidiomycetes > Tremellomycetes)
The steps and any description are KEGG's general ones. This genome's genes are matched to them by orthology.

## Interactions and regulation (reference wiring, genes placed by orthology)
4-Aminobutanoate is linked to I203_108324/I203_100476 (relation type not given).
Glycine is linked to I203_108324/I203_100476 (relation type not given).

## Genes
I203_106637 (30166678): classical protein kinase C alpha type [K02677; EC 2.7.11.13]
I203_103624 (30164093): protein kinase A [K04345; EC 2.7.11.11]
I203_103952 (30166071): protein kinase A [K04345; EC 2.7.11.11]
I203_102103 (30163111): guanine nucleotide-binding protein G(I)/G(S)/G(T) subunit beta-1 [K04536]
I203_104139 (30160729): guanine nucleotide-binding protein G(i) subunit alpha [K04630]
I203_103889 (30166009): guanine nucleotide-binding protein G(i) subunit alpha [K04630]
I203_102542 (30163340): MFS transporter, DHA1 family, solute carrier family 18 (vesicular acetylcholine transporter), member A3 [K14636]
I203_102823 (30163610): MFS transporter, DHA1 family, solute carrier family 18 (vesicular acetylcholine transporter), member A3 [K14636]
I203_108324 (30165028): solute carrier family 32 (vesicular inhibitory amino acid transporter) [K15015]
I203_100476 (30166863): solute carrier family 32 (vesicular inhibitory amino acid transporter) [K15015]

This pathway is Neuroactive ligand signaling - Kwoniella mangroviensis.
KEGG pathway kmg04082
Class: Environmental Information Processing > Signaling molecules and interaction
